Protein glycosylation in Sparus aurata (part 1 of 2)

Class: Protein modification. Proteins placed by automatic annotation (unreviewed entries).

Member: alpha-1,3-mannosyl-glycoprotein 2-beta-N-acetylglucosaminyltransferase (EC 2.4.1.101). Genes: mgat1b (A0A671VA88), mgat1a (A0A671VN33)
  N(4)-(alpha-D-Man-(1->3)-[alpha-D-Man-(1->3)-[alpha-D-Man-(1->6)]-alpha-D-Man-(1->6)]-beta-D-Man-(1->4)-beta-D-GlcNAc-(1->4)-beta-D-GlcNAc)-L-asparaginyl-[protein] (N-glucan mannose isomer 5A1,2) + UDP-N-acetyl-alpha-D-glucosamine = N(4)-{beta-D-GlcNAc-(1->2)-alpha-D-Man-(1->3)-[alpha-D-Man-(1->3)-[alpha-D-Man-(1->6)]-alpha-D-Man-(1->6)]-beta-D-Man-(1->4)-beta-D-GlcNAc-(1->4)-beta-D-GlcNAc}-L-asparaginyl-[protein] + UDP + H(+) [RHEA:11456]
Member: D-ribitol-5-phosphate cytidylyltransferase (EC 2.7.7.40). Genes: crppa (A0A671UNH6)
  D-ribitol 5-phosphate + CTP + H(+) = CDP-L-ribitol + diphosphate [RHEA:12456]
  D-ribulose 5-phosphate + CTP + H(+) = CDP-D-ribulose + diphosphate [RHEA:53612]
  D-ribose 5-phosphate + CTP + H(+) = CDP-D-ribose + diphosphate [RHEA:53872]
Member: glycoprotein 6-alpha-L-fucosyltransferase (EC 2.4.1.68). Genes: fut8b (A0A671TZQ5)
  N(4)-{beta-D-GlcNAc-(1->2)-alpha-D-Man-(1->3)-[beta-D-GlcNAc-(1->2)-alpha-D-Man-(1->6)]-beta-D-Man-(1->4)-beta-D-GlcNAc-(1->4)-beta-D-GlcNAc}-L-asparaginyl-[protein] + GDP-beta-L-fucose = an N(4)-{beta-D-GlcNAc-(1->2)-alpha-D-Man-(1->3)-[beta-D-GlcNAc-(1->2)-alpha-D-Man-(1->6)]-beta-D-Man-(1->4)-beta-D-GlcNAc-(1->4)-[alpha-L-Fuc-(1->6)]-beta-D-GlcNAc}-L-asparaginyl-[protein] + GDP + H(+) [RHEA:12985]
Member: UDP-N-acetylglucosamine--dolichyl-phosphate N-acetylglucosaminephosphotransferase (EC 2.7.8.15). Genes: dpagt1 (A0A671YMI3)
  a di-trans,poly-cis-dolichyl phosphate + UDP-N-acetyl-alpha-D-glucosamine = an N-acetyl-alpha-D-glucosaminyl-diphospho-di-trans,poly-cis-dolichol + UMP [RHEA:13289]
Member: dolichyldiphosphatase (EC 3.6.1.43). Genes: dolpp1 (A0A671W4U8)
  a di-trans,poly-cis-dolichyl diphosphate + H2O = a di-trans,poly-cis-dolichyl phosphate + phosphate + H(+) [RHEA:14385]
Member: xylosylprotein 4-beta-galactosyltransferase (EC 2.4.1.133). Genes: b4galt7 (A0A671UCT5)
  3-O-(beta-D-xylosyl)-L-seryl-[protein] + UDP-alpha-D-galactose = 3-O-(beta-D-galactosyl-(1->4)-beta-D-xylosyl)-L-seryl-[protein] + UDP + H(+) [RHEA:15297]
Member: N-acetylgalactosaminide beta-1,3-galactosyltransferase (EC 2.4.1.122). Genes: c1galt1lb (A0A671TFY4), c1galt1la (A0A671X1X4)
  an N-acetyl-alpha-D-galactosaminyl derivative + UDP-alpha-D-galactose = a beta-D-galactosyl-(1->3)-N-acetyl-alpha-D-galactosaminyl derivative + UDP + H(+) [RHEA:15621]
Member: alpha-1,6-mannosyl-glycoprotein 6-beta-N-acetylglucosaminyltransferase (EC 2.4.1.155). Genes: MGAT5B (A0A671V9N0), LOC115587624 (A0A671VR56), LOC115571239 (A0A671WGN4), mgat5 (A0A671YYT6)
  N(4)-{beta-D-GlcNAc-(1->2)-[beta-D-GlcNAc-(1->4)]-alpha-D-Man-(1->3)-[beta-D-GlcNAc-(1->2)-alpha-D-Man-(1->6)]-beta-D-Man-(1->4)-beta-D-GlcNAc-(1->4)-beta-D-GlcNAc}-L-asparaginyl-[protein] + UDP-N-acetyl-alpha-D-glucosamine = N(4)-{beta-D-GlcNAc-(1->2)-[beta-D-GlcNAc-(1->4)]-alpha-D-Man-(1->3)-[beta-D-GlcNAc-(1->2)-[beta-D-GlcNAc-(1->6)]-alpha-D-Man-(1->6)]-beta-D-Man-(1->4)-beta-D-GlcNAc-(1->4)-beta-D-GlcNAc}-L-asparaginyl-[protein] + UDP + H(+) [RHEA:16921]
Member: dolichyl-phosphate-mannose--protein mannosyltransferase (EC 2.4.1.109). Genes: pomt2 (A0A671YS57)
  a di-trans,poly-cis-dolichyl beta-D-mannosyl phosphate + L-seryl-[protein] = 3-O-(alpha-D-mannosyl)-L-seryl-[protein] + a di-trans,poly-cis-dolichyl phosphate + H(+) [RHEA:17377]
  a di-trans,poly-cis-dolichyl beta-D-mannosyl phosphate + L-threonyl-[protein] = 3-O-(alpha-D-mannosyl)-L-threonyl-[protein] + a di-trans,poly-cis-dolichyl phosphate + H(+) [RHEA:53396]
Member: N-acetyllactosamine synthase (EC 2.4.1.90). Genes: b4galt4 (A0A671TN98), b4galt1l (A0A671TXN2), b4galt2 (A0A671VGT6), LOC115569651 (A0A671WCP3), si:dkey-199f5.8 (A0A671Y3S6)
  N-acetyl-D-glucosamine + UDP-alpha-D-galactose = beta-D-galactosyl-(1->4)-N-acetyl-D-glucosamine + UDP + H(+) [RHEA:17745]
Member: N-acetyllactosamine synthase (EC 2.4.1.90); neolactotriaosylceramide beta-1,4-galactosyltransferase (EC 2.4.1.275); beta-N-acetylglucosaminylglycopeptide beta-1,4-galactosyltransferase (EC 2.4.1.38). Genes: b4galt3 (A0A671UQY2)
  N-acetyl-D-glucosamine + UDP-alpha-D-galactose = beta-D-galactosyl-(1->4)-N-acetyl-D-glucosamine + UDP + H(+) [RHEA:17745]
  a beta-D-GlcNAc-(1->3)-beta-D-Gal-(1->4)-beta-D-Glc-(1<->1)-Cer(d18:1(4E)) + UDP-alpha-D-galactose = a neolactoside nLc4Cer(d18:1(4E)) + UDP + H(+) [RHEA:31499]
  an N-acetyl-beta-D-glucosaminyl derivative + UDP-alpha-D-galactose = a beta-D-galactosyl-(1->4)-N-acetyl-beta-D-glucosaminyl derivative + UDP + H(+) [RHEA:22932]
  a beta-D-glucosylceramide + UDP-alpha-D-galactose = a beta-D-galactosyl-(1->4)-beta-D-glucosyl-(1<->1)-ceramide + UDP + H(+) [RHEA:62552]
  a neolactoside IV(3)-beta-GlcNAc-nLc4Cer + UDP-alpha-D-galactose = a neolactoside nLc6Cer + UDP + H(+) [RHEA:62548]
Member: N-acetylglucosaminyl-proteoglycan 4-beta-glucuronosyltransferase (EC 2.4.1.225); glucuronosyl-N-acetylglucosaminyl-proteoglycan 4-alpha-N-acetylglucosaminyltransferase (EC 2.4.1.224). Genes: LOC115574023 (A0A671VMS1), ext1b (A0A671VR36), LOC115578726 (A0A671VTS7), LOC115567615 (A0A671X653)
  3-O-{alpha-D-GlcNAc-[(1->4)-beta-D-GlcA-(1->4)-alpha-D-GlcNAc](n)-(1->4)-beta-D-GlcA-(1->3)-beta-D-Gal-(1->3)-beta-D-Gal-(1->4)-beta-D-Xyl}-L-seryl-[protein] + UDP-alpha-D-glucuronate = 3-O-{[(1->4)-beta-D-GlcA-(1->4)-alpha-D-GlcNAc](n+1)-(1->4)-beta-D-GlcA-(1->3)-beta-D-Gal-(1->3)-beta-D-Gal-(1->4)-beta-D-Xyl}-L-seryl-[protein] + UDP + H(+) [RHEA:20908]
  3-O-{[(1->4)-beta-D-GlcA-(1->4)-alpha-D-GlcNAc](n)-(1->4)-beta-D-GlcA-(1->3)-beta-D-Gal-(1->3)-beta-D-Gal-(1->4)-beta-D-Xyl}-L-seryl-[protein] + UDP-N-acetyl-alpha-D-glucosamine = 3-O-{alpha-D-GlcNAc-[(1->4)-beta-D-GlcA-(1->4)-alpha-D-GlcNAc](n)-(1->4)-beta-D-GlcA-(1->3)-beta-D-Gal-(1->3)-beta-D-Gal-(1->4)-beta-D-Xyl}-L-seryl-[protein] + UDP + H(+) [RHEA:16213]
Member: dolichyl-phosphate beta-D-mannosyltransferase (EC 2.4.1.83). Genes: dpm1 (A0A671WQW7)
  a di-trans,poly-cis-dolichyl phosphate + GDP-alpha-D-mannose = a di-trans,poly-cis-dolichyl beta-D-mannosyl phosphate + GDP [RHEA:21184]
Member: dolichyl-diphosphooligosaccharide--protein glycotransferase (EC 2.4.99.18). Genes: LOC115567313 (A0A671VH57), stt3a (A0A671VV20), LOC115576944 (A0A671XB12)
  a di-trans,poly-cis-dolichyl diphosphooligosaccharide + L-asparaginyl-[protein] = N(4)-(oligosaccharide-(1->4)-N-acetyl-beta-D-glucosaminyl-(1->4)-N-acetyl-beta-D-glucosaminyl)-L-asparaginyl-[protein] + a di-trans,poly-cis-dolichyl diphosphate + H(+) [RHEA:22980]
Member: galactosylgalactosylxylosylprotein 3-beta-glucuronosyltransferase (EC 2.4.1.135). Genes: b3gat3 (A0A671TN41), LOC115565785 (A0A671VEX9), b3gat2 (A0A671VL50), B3GAT1 (A0A671W0H9)
  3-O-(beta-D-galactosyl-(1->3)-beta-D-galactosyl-(1->4)-beta-D-xylosyl)-L-seryl-[protein] + UDP-alpha-D-glucuronate = 3-O-(beta-D-GlcA-(1->3)-beta-D-Gal-(1->3)-beta-D-Gal-(1->4)-beta-D-Xyl)-L-seryl-[protein] + UDP + H(+) [RHEA:24168]
Member: GDP-Man:Man1GlcNAc2-PP-dolichol alpha-1,3-mannosyltransferase (EC 2.4.1.132); GDP-Man:Man2GlcNAc2-PP-dolichol alpha-1,6-mannosyltransferase (EC 2.4.1.257). Genes: alg2 (A0A671UFS4)
  a beta-D-Man-(1->4)-beta-D-GlcNAc-(1->4)-alpha-D-GlcNAc-diphospho-di-trans,poly-cis-dolichol + GDP-alpha-D-mannose = an alpha-D-Man-(1->3)-beta-D-Man-(1->4)-beta-D-GlcNAc-(1->4)-alpha-D-GlcNAc-diphospho-di-trans,poly-cis-dolichol + GDP + H(+) [RHEA:29515]
  an alpha-D-Man-(1->3)-beta-D-Man-(1->4)-beta-D-GlcNAc-(1->4)-alpha-D-GlcNAc-diphospho-di-trans,poly-cis-dolichol + GDP-alpha-D-mannose = an alpha-D-Man-(1->3)-[alpha-D-Man-(1->6)]-beta-D-Man-(1->4)-beta-D-GlcNAc-(1->4)-alpha-D-GlcNAc-diphospho-di-trans,poly-cis-dolichol + GDP + H(+) [RHEA:29519]
  an alpha-D-Man-(1->6)-beta-D-Man-(1->4)-beta-D-GlcNAc-(1->4)-alpha-D-GlcNAc-diphospho-di-trans,poly-cis-dolichol + GDP-alpha-D-mannose = an alpha-D-Man-(1->3)-[alpha-D-Man-(1->6)]-beta-D-Man-(1->4)-beta-D-GlcNAc-(1->4)-alpha-D-GlcNAc-diphospho-di-trans,poly-cis-dolichol + GDP + H(+) [RHEA:79027]
  a beta-D-Man-(1->4)-beta-D-GlcNAc-(1->4)-alpha-D-GlcNAc-diphospho-di-trans,poly-cis-dolichol + GDP-alpha-D-mannose = an alpha-D-Man-(1->6)-beta-D-Man-(1->4)-beta-D-GlcNAc-(1->4)-alpha-D-GlcNAc-diphospho-di-trans,poly-cis-dolichol + GDP + H(+) [RHEA:79023]
Member: GDP-Man:Man3GlcNAc2-PP-dolichol alpha-1,2-mannosyltransferase (EC 2.4.1.131). Genes: LOC115588038 (A0A671TUC9), ALG11 (A0A671WEQ6)
  an alpha-D-Man-(1->3)-[alpha-D-Man-(1->6)]-beta-D-Man-(1->4)-beta-D-GlcNAc-(1->4)-alpha-D-GlcNAc-diphospho-di-trans,poly-cis-dolichol + 2 GDP-alpha-D-mannose = an alpha-D-Man-(1->2)-alpha-D-Man-(1->2)-alpha-D-Man-(1->3)-[alpha-D-Man-(1->6)]-beta-D-Man-(1->4)-beta-D-GlcNAc-(1->4)-alpha-D-GlcNAc-diphospho-di-trans,poly-cis-dolichol + 2 GDP + 2 H(+) [RHEA:29523]
Member: dolichyl-P-Man:Man5GlcNAc2-PP-dolichol alpha-1,3-mannosyltransferase (EC 2.4.1.258). Genes: alg3 (A0A671Y2Y0)
  an alpha-D-Man-(1->2)-alpha-D-Man-(1->2)-alpha-D-Man-(1->3)-[alpha-D-Man-(1->6)]-beta-D-Man-(1->4)-beta-D-GlcNAc-(1->4)-alpha-D-GlcNAc-diphospho-di-trans,poly-cis-dolichol + a di-trans,poly-cis-dolichyl beta-D-mannosyl phosphate = an alpha-D-Man-(1->2)-alpha-D-Man-(1->2)-alpha-D-Man-(1->3)-[alpha-D-Man-(1->3)-alpha-D-Man-(1->6)]-beta-D-Man-(1->4)-beta-D-GlcNAc-(1->4)-alpha-D-GlcNAc-diphospho-di-trans,poly-cis-dolichol + a di-trans,poly-cis-dolichyl phosphate + H(+) [RHEA:29527]
Member: dolichyl-P-Man:Man7GlcNAc2-PP-dolichol alpha-1,6-mannosyltransferase (EC 2.4.1.260). Genes: alg12 (A0A671TS30)
  an alpha-D-Man-(1->2)-alpha-D-Man-(1->2)-alpha-D-Man-(1->3)-[alpha-D-Man-(1->2)-alpha-D-Man-(1->3)-alpha-D-Man-(1->6)]-beta-D-Man-(1->4)-beta-D-GlcNAc-(1->4)-alpha-D-GlcNAc-diphospho-di-trans,poly-cis-dolichol + a di-trans,poly-cis-dolichyl beta-D-mannosyl phosphate = an alpha-D-Man-(1->2)-alpha-D-Man-(1->2)-alpha-D-Man-(1->3)-[alpha-D-Man-(1->2)-alpha-D-Man-(1->3)-[alpha-D-Man-(1->6)]-alpha-D-Man-(1->6)]-beta-D-Man-(1->4)-beta-D-GlcNAc-(1->4)-alpha-D-GlcNAc-diphospho-di-trans,poly-cis-dolichol + a di-trans,poly-cis-dolichyl phosphate + H(+) [RHEA:29535]
Member: dolichyl-P-Glc:Man9GlcNAc2-PP-dolichol alpha-1,3-glucosyltransferase (EC 2.4.1.267). Genes: alg6 (A0A671W9G3)
  an alpha-D-Man-(1->2)-alpha-D-Man-(1->2)-alpha-D-Man-(1->3)-[alpha-D-Man-(1->2)-alpha-D-Man-(1->3)-[alpha-D-Man-(1->2)-alpha-D-Man-(1->6)]-alpha-D-Man-(1->6)]-beta-D-Man-(1->4)-beta-D-GlcNAc-(1->4)-alpha-D-GlcNAc-diphospho-di-trans,poly-cis-dolichol + a di-trans,poly-cis-dolichyl beta-D-glucosyl phosphate = an alpha-D-Glc-(1->3)-alpha-D-Man-(1->2)-alpha-D-Man-(1->2)-alpha-D-Man-(1->3)-[alpha-D-Man-(1->2)-alpha-D-Man-(1->3)-[alpha-D-Man-(1->2)-alpha-D-Man-(1->6)]-alpha-D-Man-(1->6)]-beta-D-Man-(1->4)-beta-D-GlcNAc-(1->4)-alpha-D-GlcNAc-diphospho-di-trans,poly-cis-dolichol + a di-trans,poly-cis-dolichyl phosphate + H(+) [RHEA:30635]
Member: glucosylceramide beta-1,4-galactosyltransferase (EC 2.4.1.274). Genes: b4galt6 (A0A671UTR7), b4galt5 (A0A671WFD8)
  a beta-D-glucosyl-(1<->1')-N-acylsphing-4-enine + UDP-alpha-D-galactose = a beta-D-Gal-(1->4)-beta-D-Glc-(1<->1)-Cer(d18:1(4E)) + UDP + H(+) [RHEA:31495]
Member. Genes: b4gat1 (A0A671VI82)
  3-O-[beta-D-Xyl-(1->4)-Rib-ol-P-Rib-ol-P-3-beta-D-GalNAc-(1->3)-beta-D-GlcNAc-(1->4)-(O-6-P-alpha-D-Man)]-Thr-[protein] + UDP-alpha-D-glucuronate = 3-O-[beta-D-GlcA-(1->3)-beta-D-Xyl-(1->4)-Rib-ol-P-Rib-ol-P-3-beta-D-GalNAc-(1->3)-beta-D-GlcNAc-(1->4)-(O-6-P-alpha-D-Man)]-Thr-[protein] + UDP + H(+) [RHEA:46860]
Member: polypeptide N-acetylgalactosaminyltransferase (EC 2.4.1.41). Genes: GALNT10 (A0A671TP18), galnt2 (A0A671USS8), galnt7 (A0A671V8W3), GALNT3 (A0A671X1W1), galnt14 (A0A671X6E5), galnt16 (A0A671XHA7), galnt6 (A0A671XSC1)
  L-threonyl-[protein] + UDP-N-acetyl-alpha-D-galactosamine = a 3-O-[N-acetyl-alpha-D-galactosaminyl]-L-threonyl-[protein] + UDP + H(+) [RHEA:52424]
  L-seryl-[protein] + UDP-N-acetyl-alpha-D-galactosamine = a 3-O-[N-acetyl-alpha-D-galactosaminyl]-L-seryl-[protein] + UDP + H(+) [RHEA:23956]
Member: ditrans,polycis-polyprenyl diphosphate synthase [(2E,6E)-farnesyl diphosphate specific] (EC 2.5.1.87). Genes: nus1 (A0A671TVJ0)
  n isopentenyl diphosphate + (2E,6E)-farnesyl diphosphate = a di-trans,poly-cis-polyprenyl diphosphate + n diphosphate [RHEA:53008]
Member: dolichyl-phosphate-mannose--protein mannosyltransferase (EC 2.4.1.109). Genes: pomt1 (A0A671U1H6), pomt2 (A0A671YXW5)
  a di-trans,poly-cis-dolichyl beta-D-mannosyl phosphate + L-threonyl-[protein] = 3-O-(alpha-D-mannosyl)-L-threonyl-[protein] + a di-trans,poly-cis-dolichyl phosphate + H(+) [RHEA:53396]
  a di-trans,poly-cis-dolichyl beta-D-mannosyl phosphate + L-seryl-[protein] = 3-O-(alpha-D-mannosyl)-L-seryl-[protein] + a di-trans,poly-cis-dolichyl phosphate + H(+) [RHEA:17377]
Member. Genes: pomgnt1 (A0A671VR20)
  3-O-(alpha-D-mannosyl)-L-threonyl-[protein] + UDP-N-acetyl-alpha-D-glucosamine = 3-O-(N-acetyl-beta-D-glucosaminyl-(1->2)-alpha-D-mannosyl)-L-threonyl-[protein] + UDP + H(+) [RHEA:54128]
Member: 4-galactosyl-N-acetylglucosaminide 3-alpha-L-fucosyltransferase (EC 2.4.1.152). Genes: FUT9 (A0A671VUM8)
  an N-acetyl-alpha-neuraminyl-(2->3)-beta-D-galactosyl-(1->4)-N-acetyl-beta-D-glucosaminyl derivative + GDP-beta-L-fucose = an alpha-Neu5Ac-(2->3)-beta-D-Gal-(1->4)-[alpha-L-Fuc-(1->3)]-beta-D-GlcNAc derivative + GDP + H(+) [RHEA:56076]
  a beta-D-galactosyl-(1->4)-N-acetyl-beta-D-glucosaminyl derivative + GDP-beta-L-fucose = a beta-D-galactosyl-(1->4)-[alpha-L-fucosyl-(1->3)]-N-acetyl-beta-D-glucosaminyl derivative + GDP + H(+) [RHEA:14257]
  a neolactoside nLc4Cer + GDP-beta-L-fucose = a neolactoside III(3)-alpha-Fuc-nLc4Cer + GDP + H(+) [RHEA:48376]
  an alpha-Neu5Ac-(2->3)-beta-D-Gal-(1->4)-beta-D-GlcNAc-(1->3)-beta-D-Gal-(1->4)-beta-D-GlcNAc derivative + GDP-beta-L-fucose = an alpha-Neu5Ac-(2->3)-beta-D-Gal-(1->4)-beta-D-GlcNAc-(1->3)-beta-D-Gal-(1->4)-[alpha-L-Fuc-(1->3)]-beta-D-GlcNAc derivative + GDP + H(+) [RHEA:68044]
  alpha-D-galactosyl-(1->3)-beta-D-galactosyl-(1->4)-N-acetyl-beta-D-glucosaminyl-(1->3)-beta-D-galactosyl-(1->4)-beta-D-glucosyl-(1<->1')-ceramide + GDP-beta-L-fucose = a neolactoside IV(3)-alpha-Gal,III(3)-alpha-Fuc-nLc4Cer + GDP + H(+) [RHEA:48380]
  alpha-N-glycoloylneuraminosyl-(2->3)-beta-D-galactosyl-(1->4)-N-acetyl-beta-D-glucosaminyl-(1->3)-beta-D-galactosyl-(1->4)-N-acetyl-beta-D-glucosaminyl-(1->3)-beta-D-galactosyl-(1->4)-beta-D-glucosyl-(1<->1')-ceramide + GDP-beta-L-fucose = alpha-N-glycoloylneuraminosyl-(2->3)-beta-D-galactosyl-(1->4)-N-acetyl-beta-D-glucosaminyl-(1->3)-beta-D-galactosyl-(1->4)-[alpha-L-fucosyl-(1->3)]-N-acetyl-beta-D-glucosaminyl-(1->3)-beta-D-galactosyl-(1->4)-beta-D-glucosyl-(1<->1')-ceramide + GDP + H(+) [RHEA:48388]
  beta-D-Gal-(1->4)-beta-D-GlcNAc-(1->3)-beta-D-Gal-(1->4)-D-Glc + GDP-beta-L-fucose = beta-D-Gal-(1->4)-[alpha-L-Fuc-(1->3)]-beta-D-GlcNAc-(1->3)-beta-D-Gal-(1->4)-D-Glc + GDP + H(+) [RHEA:77187]
  an alpha-L-Fuc-(1->2)-beta-D-Gal-(1->4)-beta-D-GlcNAc derivative + GDP-beta-L-fucose = an alpha-L-Fuc-(1->2)-beta-D-Gal-(1->4)-[alpha-L-Fuc-(1->3)]-beta-D-GlcNAc derivative + GDP + H(+) [RHEA:77191]
Member: 4-galactosyl-N-acetylglucosaminide 3-alpha-L-fucosyltransferase (EC 2.4.1.152). Genes: LOC115578614 (A0A671VV00)
  an N-acetyl-alpha-neuraminyl-(2->3)-beta-D-galactosyl-(1->4)-N-acetyl-beta-D-glucosaminyl derivative + GDP-beta-L-fucose = an alpha-Neu5Ac-(2->3)-beta-D-Gal-(1->4)-[alpha-L-Fuc-(1->3)]-beta-D-GlcNAc derivative + GDP + H(+) [RHEA:56076]
  a beta-D-galactosyl-(1->4)-N-acetyl-beta-D-glucosaminyl derivative + GDP-beta-L-fucose = a beta-D-galactosyl-(1->4)-[alpha-L-fucosyl-(1->3)]-N-acetyl-beta-D-glucosaminyl derivative + GDP + H(+) [RHEA:14257]
  a neolactoside nLc4Cer + GDP-beta-L-fucose = a neolactoside III(3)-alpha-Fuc-nLc4Cer + GDP + H(+) [RHEA:48376]
  an alpha-Neu5Ac-(2->3)-beta-D-Gal-(1->4)-beta-D-GlcNAc-(1->3)-beta-D-Gal-(1->4)-beta-D-GlcNAc derivative + GDP-beta-L-fucose = an alpha-Neu5Ac-(2->3)-beta-D-Gal-(1->4)-beta-D-GlcNAc-(1->3)-beta-D-Gal-(1->4)-[alpha-L-Fuc-(1->3)]-beta-D-GlcNAc derivative + GDP + H(+) [RHEA:68044]
  alpha-D-galactosyl-(1->3)-beta-D-galactosyl-(1->4)-N-acetyl-beta-D-glucosaminyl-(1->3)-beta-D-galactosyl-(1->4)-beta-D-glucosyl-(1<->1')-ceramide + GDP-beta-L-fucose = a neolactoside IV(3)-alpha-Gal,III(3)-alpha-Fuc-nLc4Cer + GDP + H(+) [RHEA:48380]
  beta-D-Gal-(1->4)-beta-D-GlcNAc-(1->3)-beta-D-Gal-(1->4)-D-Glc + GDP-beta-L-fucose = beta-D-Gal-(1->4)-[alpha-L-Fuc-(1->3)]-beta-D-GlcNAc-(1->3)-beta-D-Gal-(1->4)-D-Glc + GDP + H(+) [RHEA:77187]
  an alpha-L-Fuc-(1->2)-beta-D-Gal-(1->4)-beta-D-GlcNAc derivative + GDP-beta-L-fucose = an alpha-L-Fuc-(1->2)-beta-D-Gal-(1->4)-[alpha-L-Fuc-(1->3)]-beta-D-GlcNAc derivative + GDP + H(+) [RHEA:77191]
  alpha-N-glycoloylneuraminosyl-(2->3)-beta-D-galactosyl-(1->4)-N-acetyl-beta-D-glucosaminyl-(1->3)-beta-D-galactosyl-(1->4)-N-acetyl-beta-D-glucosaminyl-(1->3)-beta-D-galactosyl-(1->4)-beta-D-glucosyl-(1<->1')-ceramide + GDP-beta-L-fucose = alpha-N-glycoloylneuraminosyl-(2->3)-beta-D-galactosyl-(1->4)-N-acetyl-beta-D-glucosaminyl-(1->3)-beta-D-galactosyl-(1->4)-[alpha-L-fucosyl-(1->3)]-N-acetyl-beta-D-glucosaminyl-(1->3)-beta-D-galactosyl-(1->4)-beta-D-glucosyl-(1<->1')-ceramide + GDP + H(+) [RHEA:48388]
Member: 4-galactosyl-N-acetylglucosaminide 3-alpha-L-fucosyltransferase (EC 2.4.1.152). Genes: FUT9 (A0A671VRC3)
  an N-acetyl-alpha-neuraminyl-(2->3)-beta-D-galactosyl-(1->4)-N-acetyl-beta-D-glucosaminyl derivative + GDP-beta-L-fucose = an alpha-Neu5Ac-(2->3)-beta-D-Gal-(1->4)-[alpha-L-Fuc-(1->3)]-beta-D-GlcNAc derivative + GDP + H(+) [RHEA:56076]
  a beta-D-galactosyl-(1->4)-N-acetyl-beta-D-glucosaminyl derivative + GDP-beta-L-fucose = a beta-D-galactosyl-(1->4)-[alpha-L-fucosyl-(1->3)]-N-acetyl-beta-D-glucosaminyl derivative + GDP + H(+) [RHEA:14257]
  a neolactoside nLc4Cer + GDP-beta-L-fucose = a neolactoside III(3)-alpha-Fuc-nLc4Cer + GDP + H(+) [RHEA:48376]
  an alpha-Neu5Ac-(2->3)-beta-D-Gal-(1->4)-beta-D-GlcNAc-(1->3)-beta-D-Gal-(1->4)-beta-D-GlcNAc derivative + GDP-beta-L-fucose = an alpha-Neu5Ac-(2->3)-beta-D-Gal-(1->4)-beta-D-GlcNAc-(1->3)-beta-D-Gal-(1->4)-[alpha-L-Fuc-(1->3)]-beta-D-GlcNAc derivative + GDP + H(+) [RHEA:68044]
  alpha-N-glycoloylneuraminosyl-(2->3)-beta-D-galactosyl-(1->4)-N-acetyl-beta-D-glucosaminyl-(1->3)-beta-D-galactosyl-(1->4)-N-acetyl-beta-D-glucosaminyl-(1->3)-beta-D-galactosyl-(1->4)-beta-D-glucosyl-(1<->1')-ceramide + GDP-beta-L-fucose = alpha-N-glycoloylneuraminosyl-(2->3)-beta-D-galactosyl-(1->4)-N-acetyl-beta-D-glucosaminyl-(1->3)-beta-D-galactosyl-(1->4)-[alpha-L-fucosyl-(1->3)]-N-acetyl-beta-D-glucosaminyl-(1->3)-beta-D-galactosyl-(1->4)-beta-D-glucosyl-(1<->1')-ceramide + GDP + H(+) [RHEA:48388]
  alpha-D-galactosyl-(1->3)-beta-D-galactosyl-(1->4)-N-acetyl-beta-D-glucosaminyl-(1->3)-beta-D-galactosyl-(1->4)-beta-D-glucosyl-(1<->1')-ceramide + GDP-beta-L-fucose = a neolactoside IV(3)-alpha-Gal,III(3)-alpha-Fuc-nLc4Cer + GDP + H(+) [RHEA:48380]
  beta-D-Gal-(1->4)-beta-D-GlcNAc-(1->3)-beta-D-Gal-(1->4)-D-Glc + GDP-beta-L-fucose = beta-D-Gal-(1->4)-[alpha-L-Fuc-(1->3)]-beta-D-GlcNAc-(1->3)-beta-D-Gal-(1->4)-D-Glc + GDP + H(+) [RHEA:77187]
  an alpha-L-Fuc-(1->2)-beta-D-Gal-(1->4)-beta-D-GlcNAc derivative + GDP-beta-L-fucose = an alpha-L-Fuc-(1->2)-beta-D-Gal-(1->4)-[alpha-L-Fuc-(1->3)]-beta-D-GlcNAc derivative + GDP + H(+) [RHEA:77191]
Member: 4-galactosyl-N-acetylglucosaminide 3-alpha-L-fucosyltransferase (EC 2.4.1.152). Genes: LOC115578407 (A0A671THU2)
  an N-acetyl-alpha-neuraminyl-(2->3)-beta-D-galactosyl-(1->4)-N-acetyl-beta-D-glucosaminyl derivative + GDP-beta-L-fucose = an alpha-Neu5Ac-(2->3)-beta-D-Gal-(1->4)-[alpha-L-Fuc-(1->3)]-beta-D-GlcNAc derivative + GDP + H(+) [RHEA:56076]
  a beta-D-galactosyl-(1->4)-N-acetyl-beta-D-glucosaminyl derivative + GDP-beta-L-fucose = a beta-D-galactosyl-(1->4)-[alpha-L-fucosyl-(1->3)]-N-acetyl-beta-D-glucosaminyl derivative + GDP + H(+) [RHEA:14257]
  a neolactoside nLc4Cer + GDP-beta-L-fucose = a neolactoside III(3)-alpha-Fuc-nLc4Cer + GDP + H(+) [RHEA:48376]
  an alpha-Neu5Ac-(2->3)-beta-D-Gal-(1->4)-beta-D-GlcNAc-(1->3)-beta-D-Gal-(1->4)-beta-D-GlcNAc derivative + GDP-beta-L-fucose = an alpha-Neu5Ac-(2->3)-beta-D-Gal-(1->4)-beta-D-GlcNAc-(1->3)-beta-D-Gal-(1->4)-[alpha-L-Fuc-(1->3)]-beta-D-GlcNAc derivative + GDP + H(+) [RHEA:68044]
  alpha-N-glycoloylneuraminosyl-(2->3)-beta-D-galactosyl-(1->4)-N-acetyl-beta-D-glucosaminyl-(1->3)-beta-D-galactosyl-(1->4)-N-acetyl-beta-D-glucosaminyl-(1->3)-beta-D-galactosyl-(1->4)-beta-D-glucosyl-(1<->1')-ceramide + GDP-beta-L-fucose = alpha-N-glycoloylneuraminosyl-(2->3)-beta-D-galactosyl-(1->4)-N-acetyl-beta-D-glucosaminyl-(1->3)-beta-D-galactosyl-(1->4)-[alpha-L-fucosyl-(1->3)]-N-acetyl-beta-D-glucosaminyl-(1->3)-beta-D-galactosyl-(1->4)-beta-D-glucosyl-(1<->1')-ceramide + GDP + H(+) [RHEA:48388]
  alpha-D-galactosyl-(1->3)-beta-D-galactosyl-(1->4)-N-acetyl-beta-D-glucosaminyl-(1->3)-beta-D-galactosyl-(1->4)-beta-D-glucosyl-(1<->1')-ceramide + GDP-beta-L-fucose = a neolactoside IV(3)-alpha-Gal,III(3)-alpha-Fuc-nLc4Cer + GDP + H(+) [RHEA:48380]
  an alpha-L-Fuc-(1->2)-beta-D-Gal-(1->4)-beta-D-GlcNAc derivative + GDP-beta-L-fucose = an alpha-L-Fuc-(1->2)-beta-D-Gal-(1->4)-[alpha-L-Fuc-(1->3)]-beta-D-GlcNAc derivative + GDP + H(+) [RHEA:77191]
  beta-D-Gal-(1->4)-beta-D-GlcNAc-(1->3)-beta-D-Gal-(1->4)-D-Glc + GDP-beta-L-fucose = beta-D-Gal-(1->4)-[alpha-L-Fuc-(1->3)]-beta-D-GlcNAc-(1->3)-beta-D-Gal-(1->4)-D-Glc + GDP + H(+) [RHEA:77187]
Member: 4-galactosyl-N-acetylglucosaminide 3-alpha-L-fucosyltransferase (EC 2.4.1.152). Genes: ENSSAUG00010007988.1 (A0A671UY25)
  an N-acetyl-alpha-neuraminyl-(2->3)-beta-D-galactosyl-(1->4)-N-acetyl-beta-D-glucosaminyl derivative + GDP-beta-L-fucose = an alpha-Neu5Ac-(2->3)-beta-D-Gal-(1->4)-[alpha-L-Fuc-(1->3)]-beta-D-GlcNAc derivative + GDP + H(+) [RHEA:56076]
  a beta-D-galactosyl-(1->4)-N-acetyl-beta-D-glucosaminyl derivative + GDP-beta-L-fucose = a beta-D-galactosyl-(1->4)-[alpha-L-fucosyl-(1->3)]-N-acetyl-beta-D-glucosaminyl derivative + GDP + H(+) [RHEA:14257]
  a neolactoside nLc4Cer + GDP-beta-L-fucose = a neolactoside III(3)-alpha-Fuc-nLc4Cer + GDP + H(+) [RHEA:48376]
  an alpha-Neu5Ac-(2->3)-beta-D-Gal-(1->4)-beta-D-GlcNAc-(1->3)-beta-D-Gal-(1->4)-beta-D-GlcNAc derivative + GDP-beta-L-fucose = an alpha-Neu5Ac-(2->3)-beta-D-Gal-(1->4)-beta-D-GlcNAc-(1->3)-beta-D-Gal-(1->4)-[alpha-L-Fuc-(1->3)]-beta-D-GlcNAc derivative + GDP + H(+) [RHEA:68044]
  beta-D-Gal-(1->4)-beta-D-GlcNAc-(1->3)-beta-D-Gal-(1->4)-D-Glc + GDP-beta-L-fucose = beta-D-Gal-(1->4)-[alpha-L-Fuc-(1->3)]-beta-D-GlcNAc-(1->3)-beta-D-Gal-(1->4)-D-Glc + GDP + H(+) [RHEA:77187]
  alpha-D-galactosyl-(1->3)-beta-D-galactosyl-(1->4)-N-acetyl-beta-D-glucosaminyl-(1->3)-beta-D-galactosyl-(1->4)-beta-D-glucosyl-(1<->1')-ceramide + GDP-beta-L-fucose = a neolactoside IV(3)-alpha-Gal,III(3)-alpha-Fuc-nLc4Cer + GDP + H(+) [RHEA:48380]
  an alpha-L-Fuc-(1->2)-beta-D-Gal-(1->4)-beta-D-GlcNAc derivative + GDP-beta-L-fucose = an alpha-L-Fuc-(1->2)-beta-D-Gal-(1->4)-[alpha-L-Fuc-(1->3)]-beta-D-GlcNAc derivative + GDP + H(+) [RHEA:77191]
  alpha-N-glycoloylneuraminosyl-(2->3)-beta-D-galactosyl-(1->4)-N-acetyl-beta-D-glucosaminyl-(1->3)-beta-D-galactosyl-(1->4)-N-acetyl-beta-D-glucosaminyl-(1->3)-beta-D-galactosyl-(1->4)-beta-D-glucosyl-(1<->1')-ceramide + GDP-beta-L-fucose = alpha-N-glycoloylneuraminosyl-(2->3)-beta-D-galactosyl-(1->4)-N-acetyl-beta-D-glucosaminyl-(1->3)-beta-D-galactosyl-(1->4)-[alpha-L-fucosyl-(1->3)]-N-acetyl-beta-D-glucosaminyl-(1->3)-beta-D-galactosyl-(1->4)-beta-D-glucosyl-(1<->1')-ceramide + GDP + H(+) [RHEA:48388]
